LPS core biosynthesis in Algoriphagus boseongensis

Class: Bacterial outer membrane biogenesis. Proteins placed by automatic annotation (unreviewed entries).

Member: lipid IVA 3-deoxy-D-manno-octulosonic acid transferase (EC 2.4.99.12). Genes: DFQ04_2234 (A0A4R6T6B5)
  lipid IVA (E. coli) + CMP-3-deoxy-beta-D-manno-octulosonate = alpha-Kdo-(2->6)-lipid IVA (E. coli) + CMP + H(+) [RHEA:28066]
